MapMan bin: Vesicle trafficking > Golgi-ER retrograde trafficking > protein cargo receptor activities > cargo receptor (PDI-C)
Species: Punica granatum
Database: MapMan bin assignment (PLAZA 5.0)
Identifier: 22.2.2.3
Parent bin: Vesicle trafficking > Golgi-ER retrograde trafficking > protein cargo receptor activities

Genes assigned to this bin (1):
- PGR031G0436
